Pathway: Arginine and proline metabolism - Tsukamurella pulmonis
KEGG pathway tpul00330
Organism: Tsukamurella pulmonis (Prokaryotes > Bacteria > Actinomycetota > Tsukamurella)
Projected from a reference pathway through KEGG orthologs, so not all of it need apply to this organism.
Class: Metabolism > Amino acid metabolism

## Proline biosynthesis, glutamate => proline (module M00015, complete in this genome)
Step 1: L-Glutamate => L-Glutamyl 5-phosphate. ATP + L-Glutamate <=> ADP + L-Glutamyl 5-phosphate (R00239, EC 2.7.2.11). Catalysed by glutamate 5-kinase: proB (TPB0596_30670).
Step 2: L-Glutamyl 5-phosphate => L-Glutamate 5-semialdehyde. L-Glutamate 5-semialdehyde + Orthophosphate + NADP+ <=> L-Glutamyl 5-phosphate + NADPH + H+ (R03313, EC 1.2.1.41). Catalysed by glutamate-5-semialdehyde dehydrogenase: proA (TPB0596_16540).
Step 3: L-Glutamate 5-semialdehyde <=> (S)-1-Pyrroline-5-carboxylate. L-Glutamate 5-semialdehyde <=> (S)-1-Pyrroline-5-carboxylate + H2O (R03314). Non-enzymatic.
Step 4: (S)-1-Pyrroline-5-carboxylate <=> L-Proline. L-Proline + NADP+ <=> (S)-1-Pyrroline-5-carboxylate + NADPH + H+ (R01251, EC 1.5.1.2). Catalysed by pyrroline-5-carboxylate reductase: proC (TPB0596_06700).

## GABA biosynthesis, eukaryotes, putrescine => GABA (module M00135, complete in this genome)
Step 1: Putrescine => N-Acetylputrescine. Reaction R01156. No gene is listed for this step.
Step 2: N-Acetylputrescine => N4-Acetylaminobutanal. N-Acetylputrescine + H2O + Oxygen <=> N4-Acetylaminobutanal + Ammonia + Hydrogen peroxide (R04025, EC 1.4.3.4). Catalysed by monoamine oxidase: TPB0596_01800.
Step 3: N4-Acetylaminobutanal => 4-Acetamidobutanoate. N4-Acetylaminobutanal + NAD+ + H2O <=> 4-Acetamidobutanoate + NADH + H+ (R05050, EC 1.2.1.3). Catalysed by aldehyde dehydrogenase (NAD+): TPB0596_40350.
Step 4: 4-Acetamidobutanoate => 4-Aminobutanoate. Reaction R01987. No gene is listed for this step.

## Proline degradation, proline => glutamate (module M00970, complete in this genome)
Step 1: L-Proline => (S)-1-Pyrroline-5-carboxylate. L-Proline + Quinone <=> (S)-1-Pyrroline-5-carboxylate + Hydroquinone (R01253, EC 1.5.5.2). Catalysed by RHH-type transcriptional regulator, proline utilization regulon repressor / proline dehydrogenase / delta 1-pyrroline-5-carboxylate dehydrogenase: TPB0596_46330.
Step 2: (S)-1-Pyrroline-5-carboxylate <=> L-Glutamate 5-semialdehyde. L-Glutamate 5-semialdehyde <=> (S)-1-Pyrroline-5-carboxylate + H2O (R03314). Non-enzymatic.
Step 3: L-Glutamate 5-semialdehyde => L-Glutamate. L-Glutamate 5-semialdehyde + NADP+ + H2O <=> L-Glutamate + NADPH + H+ (R13148, EC 1.2.1.88). Catalysed by RHH-type transcriptional regulator, proline utilization regulon repressor / proline dehydrogenase / delta 1-pyrroline-5-carboxylate dehydrogenase: TPB0596_46330.

## Further reactions
- (S)-1-Pyrroline-5-carboxylate <=> L-Proline. L-Proline + NAD+ <=> (S)-1-Pyrroline-5-carboxylate + NADH + H+ (R01248, EC 1.5.1.2). Catalysed by pyrroline-5-carboxylate reductase: proC.
- 4-Guanidinobutanamide => 4-Guanidinobutanoate. 4-Guanidinobutanamide + H2O <=> 4-Guanidinobutanoate + Ammonia (R03180, EC 3.5.1.4). Catalysed by amidase: amiE_1 (TPB0596_05160), amiB2 (TPB0596_05780), TPB0596_07290, amiE_2 (TPB0596_16280).
- Agmatine => N-Carbamoylputrescine. Agmatine + H2O <=> N-Carbamoylputrescine + Ammonia (R01416, EC 3.5.3.12). Catalysed by agmatine deiminase: TPB0596_01380.
- N-Carbamoylputrescine => Putrescine. N-Carbamoylputrescine + H2O <=> Putrescine + CO2 + Ammonia (R01152, EC 3.5.1.53). Catalysed by N-carbamoylputrescine amidase: TPB0596_01370.
- 4-Aminobutyraldehyde => 4-Aminobutanoate. 4-Aminobutyraldehyde + NADP+ + H2O <=> 4-Aminobutanoate + NADPH + H+ (R01986, EC 1.2.1.3). Catalysed by aldehyde dehydrogenase (NAD+): TPB0596_40350.
- 4-Aminobutyraldehyde => 4-Aminobutanoate. 4-Aminobutyraldehyde + NAD+ + H2O <=> 4-Aminobutanoate + NADH + H+ (R02549, EC 1.2.1.3). Catalysed by aldehyde dehydrogenase (NAD+): TPB0596_40350.
- Putrescine => N-Acetylputrescine. Acetyl-CoA + Putrescine <=> CoA + N-Acetylputrescine (R01154, EC 2.3.1.57). Catalysed by diamine N-acetyltransferase: TPB0596_30840.
- Putrescine => 4-Aminobutyraldehyde. Putrescine + Pyruvate <=> 4-Aminobutyraldehyde + L-Alanine (R08714, EC 2.6.1.113). Catalysed by putrescine---pyruvate transaminase: TPB0596_27720.
- L-Glutamate 5-semialdehyde => L-Glutamate. L-Glutamate 5-semialdehyde + NAD+ + H2O <=> L-Glutamate + NADH + H+ (R00245, EC 1.2.1.88). Catalysed by RHH-type transcriptional regulator, proline utilization regulon repressor / proline dehydrogenase / delta 1-pyrroline-5-carboxylate dehydrogenase: TPB0596_46330.
- (S)-1-Pyrroline-5-carboxylate => L-Glutamate. (S)-1-Pyrroline-5-carboxylate + NAD+ + 2 H2O <=> L-Glutamate + NADH + H+ (R00707, EC 1.2.1.88). Catalysed by RHH-type transcriptional regulator, proline utilization regulon repressor / proline dehydrogenase / delta 1-pyrroline-5-carboxylate dehydrogenase: TPB0596_46330.
- L-1-Pyrroline-3-hydroxy-5-carboxylate => Hydroxyproline. Hydroxyproline + NAD+ <=> L-1-Pyrroline-3-hydroxy-5-carboxylate + NADH + H+ (R03291, EC 1.5.1.2). Catalysed by pyrroline-5-carboxylate reductase: proC.
- L-1-Pyrroline-3-hydroxy-5-carboxylate => Hydroxyproline. Hydroxyproline + NADP+ <=> L-1-Pyrroline-3-hydroxy-5-carboxylate + NADPH + H+ (R03293, EC 1.5.1.2). Catalysed by pyrroline-5-carboxylate reductase: proC.
- L-4-Hydroxyglutamate semialdehyde => L-erythro-4-Hydroxyglutamate. L-erythro-4-Hydroxyglutamate + NADH + H+ <=> L-4-Hydroxyglutamate semialdehyde + NAD+ + H2O (R05051, EC 1.2.1.88). Catalysed by RHH-type transcriptional regulator, proline utilization regulon repressor / proline dehydrogenase / delta 1-pyrroline-5-carboxylate dehydrogenase: TPB0596_46330.
- L-1-Pyrroline-3-hydroxy-5-carboxylate => L-erythro-4-Hydroxyglutamate. L-1-Pyrroline-3-hydroxy-5-carboxylate + NAD+ + 2 H2O <=> L-erythro-4-Hydroxyglutamate + NADH + H+ (R04444, EC 1.2.1.88). Catalysed by RHH-type transcriptional regulator, proline utilization regulon repressor / proline dehydrogenase / delta 1-pyrroline-5-carboxylate dehydrogenase: TPB0596_46330.
- L-1-Pyrroline-3-hydroxy-5-carboxylate => L-erythro-4-Hydroxyglutamate. L-1-Pyrroline-3-hydroxy-5-carboxylate + NADP+ + 2 H2O <=> L-erythro-4-Hydroxyglutamate + NADPH + H+ (R04445, EC 1.2.1.88). Catalysed by RHH-type transcriptional regulator, proline utilization regulon repressor / proline dehydrogenase / delta 1-pyrroline-5-carboxylate dehydrogenase: TPB0596_46330.
- D-Proline => 1-Pyrroline-2-carboxylate. D-Proline + Oxygen <=> 1-Pyrroline-2-carboxylate + Hydrogen peroxide (R02894, EC 1.4.3.3). Catalysed by D-amino-acid oxidase: TPB0596_38160.
- Peptide => L-Proline. Peptide + H2O <=> L-Proline + Peptide (R00135, EC 3.4.11.5). Catalysed by proline iminopeptidase: pip (TPB0596_17770).

## Other genes on the map
- speB (TPB0596_31210): agmatinase [K25365; EC 3.5.3.7, 3.5.3.10]

## Compounds on the reference map, across all species
Peptide; S-Adenosyl-L-methionine; Pyruvate; L-Glutamate; Glyoxylate; L-Arginine; L-Ornithine; Urea; Putrescine; L-Proline; Agmatine; Sarcosine; p-Coumaroyl-CoA; Creatine; Spermidine; 4-Aminobutanoate; Feruloyl-CoA; 5-Aminopentanoate; N-Carbamoylputrescine; L-Aspartate 4-semialdehyde; Nitric oxide; 4-Aminobutyraldehyde; Guanidinoacetate; Spermine; D-Proline; Creatinine; Homocarnosine; 1,3-Diaminopropane; 4-Guanidinobutanoate; N-Carbamoylsarcosine; 5-Amino-2-oxopentanoic acid; S-Adenosylmethioninamine; Hydroxyproline; L-Glutamate 5-semialdehyde; N-Acetyl-L-glutamate 5-semialdehyde; Nopaline; Phosphocreatine; N-Methylhydantoin; 4-Guanidinobutanal; N-Acetylputrescine; 4-Acetamidobutanoate; 4-Guanidinobutanamide; Phosphoguanidinoacetate; L-Glutamyl 5-phosphate; N2-Succinyl-L-arginine; Norspermidine; N2-Succinyl-L-ornithine; 1-Pyrroline-2-carboxylate; 5-Guanidino-2-oxopentanoate; (S)-1-Pyrroline-5-carboxylate; Octopine; L-1-Pyrroline-3-hydroxy-5-carboxylate; trans-3-Hydroxy-L-proline; N-Succinyl-L-glutamate; N-Succinyl-L-glutamate 5-semialdehyde; N(omega)-Hydroxyarginine; N4-Acetylaminobutanal; L-4-Hydroxyglutamate semialdehyde; L-Arginine phosphate; (4R)-4-Hydroxy-2-oxoglutarate; L-erythro-4-Hydroxyglutamate; Feruloylputrescine; gamma-L-Glutamylputrescine; gamma-Glutamyl-gamma-aminobutyraldehyde; 4-(L-gamma-Glutamylamino)butanoate; Carboxyspermidine; Carboxynorspermidine; p-Coumaroylputrescine; cis-3-Hydroxy-L-proline; N1-(3-Aminopropyl)agmatine; N1-[(S)-3-amino-3-carboxypropyl]agmatine

## Modules complete in this genome
- GABA biosynthesis, eukaryotes, putrescine => GABA (M00135)
- Proline biosynthesis, glutamate => proline (M00015)
- Proline degradation, proline => glutamate (M00970)

## Related pathways
- Citrate cycle (TCA cycle); Arginine biosynthesis; Alanine, aspartate and glutamate metabolism; Glycine, serine and threonine metabolism; Cysteine and methionine metabolism; Lysine degradation; beta-Alanine metabolism; D-Amino acid metabolism; Glutathione metabolism; Glyoxylate and dicarboxylate metabolism; Butanoate metabolism; Pantothenate and CoA biosynthesis
